D-alanine biosynthesis in Fervidobacterium pennivorans DSM 9078

Class: Amino-acid biosynthesis. Proteins placed by automatic annotation (unreviewed entries).

Sub-pathway: D-alanine from L-alanine
Step 1 of 1: alanine racemase (EC 5.1.1.1). Genes: Ferpe_1270 (H9UCV7)
  L-alanine = D-alanine [RHEA:20249]
